Organism: Listeria grandensis FSL F6-0971. Proteins placed by automatic annotation (unreviewed entries).

Sub-pathway: isopentenyl diphosphate from 1-deoxy-D-xylulose 5-phosphate
Step 1 of 6: 1-deoxy-D-xylulose-5-phosphate reductoisomerase (EC 1.1.1.267). Genes: dxr (PGRAN_03150, W7BJA6)
  2-C-methyl-D-erythritol 4-phosphate + NADP(+) = 1-deoxy-D-xylulose 5-phosphate + NADPH + H(+) [RHEA:13717]
Step 2 of 6: 2-C-methyl-D-erythritol 4-phosphate cytidylyltransferase (EC 2.7.7.60). Genes: ispD (PGRAN_14353, W7B584)
  2-C-methyl-D-erythritol 4-phosphate + CTP + H(+) = 4-CDP-2-C-methyl-D-erythritol + diphosphate [RHEA:13429]
Step 3 of 6: 4-(cytidine 5'-diphospho)-2-C-methyl-D-erythritol kinase (EC 2.7.1.148). Genes: ipk (PGRAN_13583, W7B475)
  4-CDP-2-C-methyl-D-erythritol + ATP = 4-CDP-2-C-methyl-D-erythritol 2-phosphate + ADP + H(+) [RHEA:18437]
Step 4 of 6: 2-C-methyl-D-erythritol 2,4-cyclodiphosphate synthase (EC 4.6.1.12). Genes: ispF (PGRAN_14358, W7BMA2)
  4-CDP-2-C-methyl-D-erythritol 2-phosphate = 2-C-methyl-D-erythritol 2,4-cyclic diphosphate + CMP [RHEA:23864]
Step 5 of 6: (E)-4-hydroxy-3-methylbut-2-enyl-diphosphate synthase (flavodoxin) (EC 1.17.7.3). Genes: ispG (PGRAN_03835, W7BGC8)
  (2E)-4-hydroxy-3-methylbut-2-enyl diphosphate + oxidized [flavodoxin] + H2O + 2 H(+) = 2-C-methyl-D-erythritol 2,4-cyclic diphosphate + reduced [flavodoxin] [RHEA:43604]

Pathway: isopentenyl diphosphate biosynthesis via DXP pathway (isoprenoid biosynthesis) in Listeria grandensis FSL F6-0971.
